Organism: Mus musculus
Source: Rat Genome Database disease ontology annotations
Evidence codes: ISO sequence orthology

Genes annotated directly (17):
- Tnf (tumor necrosis factor): ISO from CTD PMID:10379864
- Chd8 (chromodomain helicase DNA binding protein 8): ISO from ClinVar PMID:25741868
- Notch3 (notch 3): ISO from ClinVar PMID:25741868
- Oprm1 (opioid receptor, mu 1): ISO from CTD PMID:27192616
- Abcb1a (ATP-binding cassette, sub-family B member 1A): ISO from CTD PMID:21840870
- Abca4 (ATP-binding cassette, sub-family A member 4): ISO from ClinVar PMID:11017087
- Tubb5 (tubulin, beta 5 class I): ISO from ClinVar PMID:23246003
- Dnase1l3 (deoxyribonuclease 1-like 3): ISO from ClinVar PMID:25741868
- Lama1 (laminin, alpha 1): ISO from ClinVar PMID:25741868
- Ifna2 (interferon alpha 2): ISO from CTD PMID:8759893
- Ifng (interferon gamma): ISO from CTD PMID:3091246
- Tnfrsf10b (tumor necrosis factor receptor superfamily, member 10b): ISO from CTD PMID:19652058
- Kcna1 (potassium voltage-gated channel, shaker-related subfamily, member 1): ISO from ClinVar PMID:28492532
- Taf1 (TATA-box binding protein associated factor 1): ISO from ClinVar
- Pomc (pro-opiomelanocortin-alpha): ISO from CTD PMID:11141589
- Spop (speckle-type BTB/POZ protein): ISO from ClinVar PMID:25741868
- Msh6 (mutS homolog 6): ISO from ClinVar PMID:23104009

Disease: Nausea
An unpleasant sensation in the stomach usually accompanied by the urge to vomit. Common causes are early pregnancy, sea and motion sickness, emotional stress, intense pain, food poisoning, and various enteroviruses.
Identifier: DOID:9004751
Parent terms: is a Digestive Signs and Symptoms
